Anaplerotic Reactions in Yersinia pestis CO92
Subsystem of EMBL GEMs Yersinia pestis CO92, a genome-scale metabolic model of Yersinia pestis CO92. It holds 8 reactions and 8 genes.
The model file names no subsystems; reactions are grouped by the subsystem or pathway that their identifiers have in BiGG, VMH, KEGG or MetaCyc, so a group may be only a fragment of its pathway.

1. Isocitrate lyase (ICL), EC 4.1.3.1
   Isocitrate -> Glyoxylate + Succinate  (cytosol)
   Genes: YP_002348605.1

2. Malate synthase (MALS), EC 2.3.3.9
   Acetyl-CoA + Glyoxylate + H2O -> Coenzyme A + H+ + L-Malate  (cytosol)
   Genes: YP_002348606.1

3. Malic enzyme (NAD) (ME1), EC 1.1.1.39
   L-Malate + Nicotinamide adenine dinucleotide -> CO2 + Nicotinamide adenine dinucleotide - reduced + Pyruvate  (cytosol)
   Genes: YP_002346527.1

4. Malic enzyme (NADP) (ME2), EC 1.1.1.40
   L-Malate + Nicotinamide adenine dinucleotide phosphate -> CO2 + Nicotinamide adenine dinucleotide phosphate - reduced + Pyruvate  (cytosol)
   Genes: YP_002347954.1

5. Inorganic diphosphatase (PPA), EC 3.6.1.1
   H2O + Diphosphate -> H+ + 2 Phosphate  (cytosol)
   Genes: YP_002348251.1 or YP_002348410.1

6. Inorganic triphosphatase (PPA2), EC 3.6.1.25
   H2O + Inorganic triphosphate -> H+ + Phosphate + Diphosphate  (cytosol)
   Genes: YP_002348251.1

7. Phosphoenolpyruvate carboxylase (PPC), EC 4.1.1.31
   CO2 + H2O + Phosphoenolpyruvate -> H+ + Oxaloacetate + Phosphate  (cytosol)
   Genes: YP_002348802.1

8. Phosphoenolpyruvate carboxykinase (PPCK), EC 4.1.1.49
   ATP + Oxaloacetate -> ADP + CO2 + Phosphoenolpyruvate  (cytosol)
   Genes: YP_002345224.1

Genes: YP_002348605.1, YP_002348606.1, YP_002346527.1, YP_002347954.1, YP_002348251.1, YP_002348410.1, YP_002348802.1, YP_002345224.1